Organism: Fusarium heterosporum. Proteins placed by automatic annotation (unreviewed entries).

Sub-pathway: L-homocysteine from S-adenosyl-L-homocysteine
Step 1 of 1: adenosylhomocysteinase (EC 3.13.2.1). Genes: FHETE_1390 (A0A8H5TWQ0)
  S-adenosyl-L-homocysteine + H2O = L-homocysteine + adenosine [RHEA:21708]

Pathway: L-homocysteine biosynthesis (amino-acid biosynthesis) in Fusarium heterosporum.
